One subsystem of AGORA2 Klebsiella pneumoniae ERR2221115, a genome-scale metabolic model of Klebsiella pneumoniae ERR2221115, version 2.01: 4 reactions and 3 genes.
Reactions are grouped by the subsystem they have in other AGORA2 strains.

reaction | equation | compartment | EC | gene rule | PMID
Dimethylallyltranstransferase | Dimethylallyl diphosphate + Isopentenyl diphosphate -> Geranyl diphosphate + Diphosphate | cytoplasm | 2.5.1.1 | ERR2221115.contigs.RAST.CDS.1317 and unknown genes and ERR2221115.contigs.RAST.CDS.3619 | -
Geranyltranstransferase | Geranyl diphosphate + Isopentenyl diphosphate -> Farnesyl diphosphate + Diphosphate | cytoplasm | 2.5.1.10 | unknown genes and ERR2221115.contigs.RAST.CDS.1317 and ERR2221115.contigs.RAST.CDS.3619 | -
Farnesyltranstransferase | Farnesyl diphosphate + Isopentenyl diphosphate -> 2-trans,6-trans,10-trans-geranylgeranyl diphosphate(3-) + Diphosphate | cytoplasm | 2.5.1.29 | ERR2221115.contigs.RAST.CDS.1317 | -
Farnesyltranstransferase (Trans, Trans, Cis-Geranylgeranyl Diphosphate-Generating) | Farnesyl diphosphate + Isopentenyl diphosphate -> Diphosphate + trans,trans,cis-Geranylgeranyl diphosphate | cytoplasm | 2.5.1.- | ERR2221115.contigs.RAST.CDS.3919 | -

Genes: ERR2221115.contigs.RAST.CDS.1317, ERR2221115.contigs.RAST.CDS.3619, ERR2221115.contigs.RAST.CDS.3919

Subsystem: Cholesterol metabolism